# Cell wall organisation > hemicellulose > arabinogalactan > modification > beta-1,3-galactosidase (GH43)

Organism: Asparagus officinalis
Source: MapMan bin assignment (PLAZA 5.0)

Genes assigned to this bin (2):
- evm.TU.AsparagusV1_03.2687.V1.1
- evm.TU.AsparagusV1_08.1218.V1.1

Identifier: 21.2.5.2.1
Parent bin: Cell wall organisation > hemicellulose > arabinogalactan > modification
